L-threonine biosynthesis in Brevibacterium marinum

Class: Amino-acid biosynthesis. Proteins placed by automatic annotation (unreviewed entries).

Sub-pathway: L-threonine from L-aspartate
Step 1 of 5: aspartate kinase (EC 2.7.2.4). Genes: BKA07_003475 (A0A846S4B0)
  L-aspartate + ATP = 4-phospho-L-aspartate + ADP [RHEA:23776]
Step 2 of 5: aspartate-semialdehyde dehydrogenase (EC 1.2.1.11). Genes: asd (BKA07_003474, A0A846RX93)
  L-aspartate 4-semialdehyde + phosphate + NADP(+) = 4-phospho-L-aspartate + NADPH + H(+) [RHEA:24284]
Step 3 of 5: homoserine dehydrogenase (EC 1.1.1.3). Genes: BKA07_002768 (A0A846S3Z7), BKA07_002026 (A0A846S4H2)
  L-homoserine + NAD(+) = L-aspartate 4-semialdehyde + NADH + H(+) [RHEA:15757]
  L-homoserine + NADP(+) = L-aspartate 4-semialdehyde + NADPH + H(+) [RHEA:15761]
Step 4 of 5: homoserine kinase (EC 2.7.1.39). Genes: thrB (BKA07_002766, A0A846S6N6)
  L-homoserine + ATP = O-phospho-L-homoserine + ADP + H(+) [RHEA:13985]
Step 5 of 5: threonine synthase (EC 4.2.3.1). Genes: BKA07_002767 (A0A846S8P2)
  O-phospho-L-homoserine + H2O = L-threonine + phosphate [RHEA:10840]
